Organism: Calamus simplicifolius
Source: MapMan bin assignment (PLAZA 5.0)

Genes assigned to this bin (1):
- CALSI_Maker00034660

MapMan bin: Cell cycle organisation > mitosis and meiosis > meiotic recombination > meiotic double strand break initiation > accessory protein (PRD3/PAIR1)
Identifier: 13.3.5.2.4
Parent bin: Cell cycle organisation > mitosis and meiosis > meiotic recombination > meiotic double strand break initiation
